LOC105045012 targets (part 2 of 2)
Elaeis guineensis, PlantRegMap

Product: ethylene-responsive transcription factor ERF118
Method: promoter scan with the factor's binding motif, no further support

Genes with the motif in their promoter, continued:
LOC105036315, LOC105033041, LOC105051067, LOC105057565, LOC105056747, LOC105039853, LOC105044001, LOC105048347, LOC105048590, LOC105038625, LOC105058041, LOC105049664, LOC105055431, LOC105041550, LOC105037059, LOC105037628, LOC105045835, LOC105058404, LOC105056478, LOC105043233, LOC105042448, LOC105048209, LOC105049478, LOC105039940, LOC105058340,
LOC105041756, LOC105059011, LOC105039259, LOC105045435, LOC105032484, LOC105042402, LOC105043933, LOC105056074, LOC105036431, LOC105043507, LOC105047191, LOC105034546, LOC105059732, LOC105039321, LOC105048357, LOC105050714, LOC105034678, LOC105054144, LOC105036417, LOC105040890, LOC105034593, LOC105055000, LOC105054533, LOC105039724, LOC105047963,
LOC105040898, LOC105061155, LOC105048943, LOC105032814, LOC105047478, LOC105032697, LOC105052191, LOC105035304, LOC105038507, LOC105052374, LOC105052571, LOC105049781, LOC105043908, LOC105034193, LOC105057781, LOC105054775, LOC105039772, LOC105053267, LOC105055408, LOC105042297, LOC105052991, LOC105049182, LOC105038982, LOC105056957, LOC105049629,
LOC105047430, LOC105058310, LOC105033091, LOC105048166, LOC105058252, LOC105053022, LOC105043822, LOC105039337, LOC105051317, LOC105055802, LOC105054141, LOC105043157, LOC105052981, LOC105040155, LOC105043377, LOC105034568, LOC105041359, LOC105038735, LOC105046825, LOC105036029, LOC105046655, LOC105045407, LOC105041272, LOC105056997, LOC105034940,
LOC105056032, LOC105044342, LOC105052144, LOC105059206, LOC105035398, LOC105038753, LOC105047453, LOC105054324, LOC105041956, LOC105057358, LOC105043883, LOC105037120, LOC105049401, LOC105039819, LOC105043300, LOC105035892, LOC105050436, LOC105051682, LOC105054012, LOC105052213, LOC105036186, LOC105046726, LOC105060789, LOC105054998, LOC105051390,
LOC105053162, LOC105056922, LOC105055348, LOC105050348, LOC105039776, LOC105059950, LOC105040197, LOC105038664, LOC105040002, LOC105053846, LOC105035569, LOC105040526, LOC105047312, LOC105037436, LOC105042762, LOC105050769, LOC105049704, LOC105038463, LOC105049580, LOC105037757, LOC105044500, LOC105050088, LOC105055626, LOC105037380, LOC105047779,
LOC105053167, TRNAF-GAA, LOC105041913, LOC105041659, LOC105058778, LOC105042682, LOC105033119, LOC105058724, LOC105058146, LOC105046930, LOC105032621, LOC105061492, LOC105053875, LOC105034527, LOC105051718, LOC105053460, LOC105036279, LOC105054102, LOC105032474, LOC105052884, LOC105043541, LOC105032503, LOC105055818, LOC105050633, LOC105038531,
LOC105052577, LOC105052336, LOC105040328, LOC105037704, LOC105057919, LOC105034712, LOC105036913, LOC105045181, LOC105051383, LOC105042418, LOC105061083, LOC105049625, LOC105037975, LOC105060207, LOC105047206, LOC105037838, LOC105054815, LOC105032804, LOC105056638, LOC105049608, LOC105059671, LOC105038311, LOC105044668, LOC105038519, LOC105059355,
LOC105043963, LOC105034589, LOC105032887, LOC105032875, LOC105043574, LOC105046643, LOC105055120, LOC105049287, LOC105042067, TRNAM-CAU, LOC105050545, LOC105054106, LOC105038670, LOC105043055, LOC105056808, LOC105040302, LOC105058592, LOC105061271, LOC105032613, LOC105059535, LOC105037580, LOC105060761, LOC105033076, LOC105039138, LOC105048471,
LOC105035354, LOC105049360, LOC105059623, LOC105049271, LOC105053113, LOC105048796, LOC105035387, LOC105042949, LOC105051937, LOC105049682, LOC105053033, LOC105032248, LOC105049829, LOC105056765, LOC105031981, LOC105037084, LOC105057082, LOC105059516, LOC105049109, LOC105036297, LOC105033081, LOC105061177, LOC105045686, LOC105035140, LOC105035898,
LOC105046177, LOC105035509, LOC105054215, LOC105034642, LOC105038472, LOC105050027, LOC105059762, LOC105033287, LOC105037482, LOC105046530, LOC105049258, LOC105032581, LOC105040707, LOC105049984, LOC105049624, LOC105046117, LOC105056359, LOC105055880, LOC105049652, LOC105041993, LOC105041783, LOC105040919, LOC105057965, LOC105061460, LOC105039137,
LOC105047538, LOC105033674, LOC105057763, LOC105037609, LOC105060518, LOC105039969, LOC105060012, LOC105035310, LOC105036032, LOC105038374, LOC105059672, LOC105046445, LOC105058148, LOC105058531, LOC105056923, LOC105050151, LOC105034873, LOC105054696, LOC105047045, LOC105055703, LOC105040269, LOC105056088, LOC105036023, LOC105053814, LOC105034776,
LOC105035883, LOC105039808, LOC105038942, LOC105058368, LOC105052392, LOC105043947, LOC105050938, LOC105037775, LOC105049406, LOC105045624, LOC105033374, LOC105039024, LOC105036959, LOC105034409, LOC105056022, LOC105052603, LOC105040060, LOC105039991, LOC105056784, LOC105047870, LOC105057365, LOC105045839, LOC105033141, LOC105051429, LOC105037034,
LOC105041595, LOC105056190, LOC105056520, LOC105061507, LOC105034410, LOC105042543, LOC105051651, LOC105040488, LOC105044903, LOC105049501, LOC105052835, LOC105057005, LOC105053519, LOC105033995, LOC105035917, LOC105043848, LOC105059280, LOC105051266, LOC105047816, LOC105051119, LOC105048585, LOC105035198, LOC105046743, LOC105053318, LOC105057802,
LOC105033542, LOC105034336, LOC105034450, LOC105038731, LOC105039813, LOC105047380, LOC105046208, LOC105039280, LOC105051506, LOC105037909, LOC105036921, LOC105046585, LOC105059432, LOC105046379, LOC105038140, LOC105047651, LOC105040307, LOC105056419, LOC105043713, LOC105039109, LOC105040841, LOC105060243, LOC105035394, LOC105034901, LOC105049047,
LOC105052066, LOC105058822, LOC105057432, LOC105050611, LOC105048512, LOC105061318, LOC105037107, LOC105050120, LOC105032532, LOC105061496, LOC105045840, LOC105057863, LOC105052175, LOC105053515, LOC105044403, LOC105033286, LOC105060638, LOC105039384, LOC105051953, LOC105038817, LOC105052875, LOC105057141, LOC105032933, LOC105041806, LOC105044411,
LOC105035561, LOC105059948, LOC105057342, LOC105033226, LOC105041838, LOC105039885, LOC105038657, LOC105048227, LOC105036458, LOC105051987, LOC105048065, LOC105032413, LOC105040674, LOC105041123, LOC105061068, LOC105045389, LOC105043940, LOC105055276, LOC105034668, LOC105060670, LOC105037308, LOC105052602, LOC105058212, LOC105045749, LOC105053335,
LOC105051816, LOC105033955, LOC105048232, LOC105033685, LOC105050070, LOC105052863, LOC105061325, LOC105056490, LOC105057034, LOC105054474, LOC105055328, LOC105047570, LOC105051349, LOC105046194, LOC105049779, LOC105049158, LOC105058530, LOC105034004, LOC105048480, LOC105057014, LOC105041326, LOC105056514, LOC105038981, LOC105053358, LOC105041236,
LOC105045542, LOC105060548, LOC105060175, LOC105052893, LOC105059150, LOC105057938, LOC105033276, LOC105060146, LOC105045791, LOC105033543, LOC105050832, LOC105057912, LOC105038264, LOC105054599, LOC105058478, LOC105059450, LOC105043828, LOC105055364, LOC105047257, LOC105045252, LOC105040877, LOC105059281, LOC105058791, LOC105051145, LOC105040571,
LOC105041029, LOC105061425, LOC105032156, LOC105037227, LOC105055097, LOC105045251, LOC105057161, LOC105047435, LOC105054335, LOC105037083, LOC105041434, LOC105042111, TRNAR-UCG, LOC105049743, LOC105052827, LOC105054188, LOC105042381, LOC105052257, LOC105047569, LOC105042231, LOC105046183, LOC105051604, LOC105059274, LOC105035710, LOC105053740,
LOC105061283, LOC105044731, LOC105049197, LOC105047491, LOC105037017, LOC105049485, LOC105060792, LOC105044351, LOC105060679, LOC105055375, LOC105052069, LOC105051188, LOC105051980, LOC105046784, LOC105034449, LOC105051157, LOC105054462, LOC105054150, LOC105050201, LOC105049454, LOC105038292, LOC105039073, LOC105033242, LOC105047368, LOC105048477,
LOC105036968, LOC105054264, LOC105057109, LOC105037450, LOC105040106, LOC105033225, LOC105052516, LOC105061509, LOC105046577, LOC105058575, LOC105055469, LOC105054677, LOC105046539, LOC105051577, LOC105059243, LOC105054365, LOC105052232, LOC105042460, LOC105039874, LOC105042696, LOC105061302, LOC105046996, LOC105037289, LOC105052908, LOC105058213,
LOC105034902, LOC105044460, LOC105045355, LOC105035474, LOC105058972, LOC105042862, LOC105045548, LOC105055078, LOC105049812, LOC105036989, LOC105060152, LOC105032559, LOC105049802, LOC105048028, LOC105042915, LOC105057008, LOC105053643, LOC105037954, LOC105037268, LOC105052641, LOC105047528, LOC105040990, LOC105054567, LOC105059198, LOC105034142,
LOC105047582, LOC105032792, LOC105049563, LOC105037064, LOC105038483, LOC105041590, LOC105047317, LOC105061500, LOC105048854, LOC105059393, LOC105035344, LOC105046373, LOC105044801, LOC105037982, LOC105037755, LOC105050588, LOC105058400, LOC105051670, LOC105036095, LOC105039042, LOC105057003, LOC105050688, LOC105054227, LOC105042153, LOC105037558,
LOC105040720, LOC105041017, LOC105044014, LOC105059372, LOC105059783, LOC105052560, LOC105033683, LOC105051474, LOC105036734, LOC105035070, LOC105057152, LOC105041437, LOC105032053, LOC105034947, LOC105052632, LOC105039140, LOC105049099, LOC105039208, LOC105060133, LOC105038252, LOC105039919, LOC105049759, LOC105046614, LOC105038024, LOC105052869,
LOC105042042, LOC105040895, LOC105037923, LOC105044506, LOC105032870, LOC105046358, LOC105044929, LOC105032446, LOC105043945, LOC105050459, LOC105045756, LOC105053498, LOC105058447, LOC105047533, LOC105058417, LOC105032902, LOC105050171, LOC105039521, LOC105053268, LOC105056551, LOC105045603, LOC105054525, LOC105041555, LOC105033561, LOC105052767,
LOC105037440, LOC105035008, LOC105039231, LOC105037226, LOC105053446, LOC105047267, LOC105060869, LOC105054514, LOC105032632, LOC105038970, LOC105048386, LOC105037311, LOC105040334, LOC105033380, LOC105035488, LOC105052112, LOC105044438, LOC105056516, LOC105043302, LOC105051719, LOC105046891, LOC105045827, LOC105045837, LOC105039461, LOC105044611,
LOC105042996, LOC105053217, LOC105034680, LOC105036131, LOC105052978, LOC105033176, LOC105055237, LOC105041440, LOC105044140, LOC105060567, LOC105060945, LOC105041325, LOC105051874, LOC105047894, LOC105049365, LOC105053496, LOC105033736, LOC105042303, LOC105039383, LOC105040025, LOC105051235, LOC105039735, LOC105061082, LOC105057950, LOC105033325,
LOC105061043, LOC105055991, LOC105034950, LOC105037223, LOC105033949, LOC105036138, LOC105032491, LOC105051219, LOC105055302, LOC105055208, LOC105058749, LOC105043416, LOC105041623, LOC105044565, LOC105057985, LOC105046058, TRNAS-GCU, LOC105041664, LOC105033919, LOC105035565, LOC105050142, LOC105033982, LOC105051787, LOC105055025, LOC105048105,
LOC105057334, LOC105060177, LOC105042934, LOC105036685, LOC105040096, LOC105045383, LOC105042451, LOC105045205, LOC105057028, LOC105040067, TRNAA-CGC, TRNAG-UCC, LOC105055400, LOC105040377, LOC105043054, LOC105060015, LOC105059631, LOC105042342, LOC105038123, LOC105046257, LOC105035491, LOC105051620, LOC105046778, LOC105053615, LOC105048603,
LOC105044086, LOC105041311, LOC105051270, LOC105044455, LOC105056557, LOC105053010, LOC105032906, LOC105043820, LOC105037710, LOC105055830, LOC105057561, LOC105051603, LOC105042203, LOC105054029, LOC105051332, LOC105036303, LOC105045077, LOC105038488, LOC105032004, LOC105059396, LOC105035073, LOC105059209, LOC105037525, LOC105060716, LOC105058931,
LOC105054781, LOC105043703, LOC105047195, LOC105059261, LOC105058532, LOC105041701, LOC105041499, LOC105053539, LOC105047239, LOC105049283, LOC105033100, LOC105041146, LOC105060974, LOC105038496, LOC105041809, LOC105032310, LOC105044632, LOC105033897, LOC105059704, LOC105057315, LOC105052218, LOC105045493, LOC105057062, LOC105053671, LOC105058013,
LOC105058358, LOC105035273, LOC105058451, LOC105047608, LOC105041919, TRNAR-UCU, LOC105046391, LOC105054543, LOC105045541, LOC105046882, LOC105032991, LOC105050168, LOC105045530, LOC105059068, LOC105058055, LOC105053732, LOC105060921, LOC105056603, LOC105055065, LOC105060128, LOC105049157, LOC105046695, LOC105054614, LOC105053867, LOC105032000,
LOC105038886, LOC105032236, LOC105041943, LOC105046301, LOC105054262, LOC105033417, LOC105040209, LOC105054611, LOC105033468, LOC105047263, LOC105040689, LOC105050941, LOC105060594, LOC105035197, LOC105050694, LOC105037532, LOC105042766, LOC105059467, LOC105038479, LOC105050079, LOC105034136, LOC105058594, LOC105036659, LOC105061008, LOC105054130,
LOC105050733, LOC105056505, LOC105051751, LOC105059486, LOC105047309, LOC105054214, LOC105034699, LOC105038745, LOC105042022, LOC105059004, LOC105059353, LOC105041310, LOC105043847, LOC105045378, LOC105034220, LOC105053280, LOC105044945, LOC105053032, LOC105053337, LOC105058302, LOC105051583, LOC105039837, LOC105054118, LOC105042383, LOC105039295,
LOC105061237, LOC105058909, LOC105045752, LOC105039471, LOC105056354, LOC105044520, LOC105043918, LOC105046170, LOC105055478, LOC105048703, LOC105034617, LOC105047458, LOC105058387, LOC105034342, LOC105054437, TRNAK-CUU, LOC105058062, LOC105059210, LOC105041171, LOC105037348, LOC105038220, LOC105055749, LOC105059070, LOC105041928, LOC105035472,
LOC105040543, LOC105052608, LOC105039098, LOC105043059, LOC105048893, LOC105057362, LOC105057458, LOC105037977, LOC105053785, LOC105041467, LOC105040734, LOC105055925, LOC105050003, LOC105038157, LOC105056132, LOC105042876, LOC105040763, LOC105043423, LOC105033144, LOC105038744, LOC105058570, LOC105045169, LOC105045925, LOC105049592, LOC105048960,
LOC105053556, LOC105046360, LOC105056042, LOC105049311, LOC105054858, LOC105048699, LOC105040309, LOC105058053, LOC105060563, LOC105055901, LOC105052540, LOC105033248, LOC105041779, LOC105050881, LOC105051956, LOC105040455, LOC105053963, LOC105056587, LOC105056484, LOC105036862, LOC105059224, LOC105060417, LOC105058293, LOC105037573, LOC105034879,
LOC105044136, LOC105038734, LOC105055298, LOC105036514, LOC105054492, LOC105046387, LOC105050841, LOC105043298, LOC105058155, LOC105035728, LOC105045272, LOC105055137, LOC105055578, LOC105036824, LOC105054915, LOC105040848, LOC105045110, LOC105036321, LOC105056507, LOC105037732, LOC105035101, LOC105037012, LOC105058723, LOC105035415, LOC105038188,
LOC105038752, LOC105053903, LOC105034777, LOC105051500, LOC105042447, LOC105048088, LOC105045760, LOC105039116, LOC105056220, LOC105044585, LOC105038330, LOC105058985, LOC105044563, LOC105036341, LOC105039820, LOC105037051, LOC105058630, LOC105046652, LOC105042294, LOC105045401, LOC105047589, LOC105048668, LOC105049686, LOC105052730, LOC105042395,
LOC105061464, LOC105040168, LOC105048711, LOC105033345, LOC105060587, LOC105052221, LOC105035558, LOC105057242, LOC105039359, LOC105061329, LOC105056049, LOC105034001, LOC105044051, LOC105047928, LOC105043601, LOC105044274, LOC105046160, LOC105051667, LOC105033265, LOC105037245, LOC105052611, LOC105057596, LOC105043109, LOC105058091, LOC105050217,
LOC105049528, LOC105056072, LOC105052564, LOC105041666, LOC105049403, LOC105054548, LOC105057354, LOC105034359, LOC105051425, LOC105056212, LOC105045719, LOC105040808, LOC105040491, LOC105048596, LOC105054210, LOC105038149, LOC105049027, LOC105052407, LOC105060252, LOC105051971, LOC105057258, LOC105056686, LOC105052255, LOC105054023, LOC105041767,
LOC105042154, LOC105055622, LOC105054634, LOC105033770, LOC105034513, TRNAT-CGU, LOC105048566, LOC105047995, LOC105045466, LOC105060157, LOC105056768, LOC105040792, LOC105034308, LOC105043160, LOC105056327, LOC105059299, LOC105032507, LOC105041135, LOC105058166, LOC105051569, LOC105043926, LOC105061035, LOC105040931, LOC105049411, LOC105055399,
LOC105053096, LOC105041088, LOC105037449, LOC105043205, LOC105038230, LOC105048880, LOC105052735, LOC105034433, LOC105056991, LOC105046007, LOC105035326, LOC105055967, LOC105060545, LOC105053781, LOC105041271, LOC105039606, LOC105052898, LOC105053870, LOC105036348, LOC105057374, LOC105045659, LOC105051749, LOC105051131, LOC105050901, LOC105047558,
LOC105044779, LOC105052026, LOC105035861, LOC105042267, LOC105047256, LOC105059148, LOC105059168, LOC105041987, LOC105060536, LOC105038372, LOC105051384, LOC105033116, LOC105055453, LOC105039817, LOC105056287, LOC105055516, LOC105045605, LOC105052225, LOC105043888, LOC105044202, LOC105044641, LOC105050261, LOC105056263, LOC105039061, LOC105041152,
LOC105038293, LOC105057378, LOC105038709, LOC105056125, LOC105036905, LOC105040729, LOC105043291, LOC105052750, LOC105042716, LOC105055955, LOC105040590, LOC105041546, LOC105059896, LOC105039554, LOC105058769, LOC105054928, LOC105039269, LOC105060482, LOC105036160, LOC105050404, LOC105037332, LOC105060206, LOC105053840, LOC105056183, LOC105058363,
LOC105057784, LOC105061537, LOC105039202, LOC105041505, LOC105035816, LOC105056203, LOC105046245, LOC105038396, LOC105049255, LOC105046476, LOC105056451, LOC105051458, LOC105042398, LOC105054076, LOC105039566, LOC105047238, LOC105051053, LOC105061210, LOC105054427, LOC105048891, LOC105034602, LOC105039701, LOC105043644, LOC105034242, LOC105040599,
LOC105060079, LOC105050002, LOC105055688, LOC105057103, LOC105050424, LOC105050647, LOC105061221, LOC105036130, LOC105056775, LOC105042532, LOC105052755, LOC105044993, LOC105037733, LOC105059113, LOC105057038, LOC105055436, LOC105055035, LOC105032270, LOC105038865, LOC105046055, LOC105032540, LOC105049723, LOC105032495, LOC105047438, LOC105034735,
LOC105038101, LOC105034316, LOC105048029, LOC105056259, LOC105054002, LOC105055095, LOC105051069, LOC105048201, LOC105045044, LOC105040082, LOC105053824, LOC105047862, LOC105056932, LOC105038815, LOC105052340, LOC105056860, LOC105039711, LOC105060839, LOC105047017, LOC105052879, LOC105049709, LOC105054434, LOC105048150, LOC105035269, LOC105039028,
LOC105038545, LOC105054950, LOC105035942, LOC105033652, LOC105053530, LOC105047261, LOC105058208, LOC105046606, LOC105053520, LOC105050350, LOC105037658, LOC105037381, LOC105051813, LOC105052514, LOC105057934, LOC105041895, LOC105057787, LOC105058131, LOC105059984, LOC105056097, LOC105046344, LOC105042132, LOC105058057, LOC105047606, LOC105039157,
LOC105044367, LOC105042904, LOC105041239, LOC105060579, LOC105046864, LOC105039890, LOC105047356, LOC105039324, LOC105042005, LOC105037821, LOC105057440, LOC105034860, LOC105041043, LOC105034029, LOC105058541, LOC105042531, LOC105037780, LOC105032138, LOC105048294, LOC105061346, LOC105034570, LOC105053377, LOC105055122, LOC105046197, LOC105053144,
LOC105054719, LOC105048861, LOC105048417, TRNAQ-CUG, LOC105059268, LOC105051466, LOC105053477, LOC105039896, LOC105033133, LOC105058507, LOC105048958, LOC105047142, LOC105044809, LOC105051093, LOC105034480, LOC105042623, LOC105047388, LOC105061182, LOC105053804, LOC105033356, LOC105052075, LOC105056785, LOC105048361, LOC105051111, LOC105052136,
LOC105061048, LOC105039546, LOC105054589, LOC105050686, LOC105035951, LOC105060972, LOC105055009, LOC105043728, LOC105041131, LOC105060210, LOC105051908, LOC105043751, LOC105059385, LOC105056807, LOC105055922, LOC105060904, LOC105054272, TRNAP-CGG, LOC105041464, LOC105058567, LOC105050441, LOC105033392, LOC105036043, LOC105036510, LOC105061057,
LOC105043787, LOC105049254, LOC105037385, LOC105051217, LOC105037399, LOC105060234, LOC105038320, LOC105033546, LOC105046441, LOC105061009, LOC105032656, LOC105034309, LOC105051017, LOC105038423, LOC105044029, LOC105060659, LOC105049847, LOC105034418, LOC105036483, LOC105041576, LOC105033035, LOC105045771, LOC105051814, LOC105039993, LOC105054975,
LOC105041476, LOC105054788, LOC105034515, LOC105045901, LOC105045175, LOC105032687, LOC105059267, LOC105048302, LOC105053177, LOC105048939, LOC105057391, LOC105048895, LOC105039831, LOC105060782, LOC105039256, LOC105032333, LOC105034588, LOC105055528, LOC105057572, LOC105036219, LOC105033680, LOC105040971, LOC105040923, LOC105054585, LOC105034895,
LOC105050081, LOC105050739, LOC105037784, LOC105045514, LOC105037209, LOC105038768, LOC105057240, LOC105037382, LOC105034072, LOC105034100, LOC105056239, LOC105047202, LOC105061169, LOC105042222, LOC105037221, LOC105049576, LOC105034488, LOC105045910, LOC105061062, LOC105048841, LOC105055521, LOC105056908, LOC105039733, LOC105050959, LOC105042397,
LOC105032893, LOC105040589, LOC105052351, LOC105033984, LOC105061162, LOC105048036, LOC105046092, LOC105052668, LOC105043158, LOC105036578, LOC105040853, LOC105053603, LOC105051456, LOC105034399, LOC105044201, LOC105035148, LOC105059572, LOC105035924, LOC105050381, LOC105055935, LOC105061174, LOC105058285, LOC105035296, LOC105054622
